Thiamine diphosphate biosynthesis in Tenacibaculum adriaticum

Class: Cofactor biosynthesis. Proteins placed by automatic annotation (unreviewed entries).

Sub-pathway: 4-methyl-5-(2-phosphoethyl)-thiazole from 5-(2-hydroxyethyl)-4-methylthiazole
Step 1 of 1: hydroxyethylthiazole kinase (EC 2.7.1.50). Genes: thiM (C7447_102528, A0A5S5DVX8)
  5-(2-hydroxyethyl)-4-methylthiazole + ATP = 4-methyl-5-(2-phosphooxyethyl)-thiazole + ADP + H(+) [RHEA:24212]

Sub-pathway: thiamine phosphate from 4-amino-2-methyl-5-diphosphomethylpyrimidine and 4-methyl-5-(2-phosphoethyl)-thiazole
Step 1 of 1: thiamine phosphate synthase (EC 2.5.1.3). Genes: thiE (C7447_102529, A0A5S5DTK4)
  2-[(2R,5Z)-2-carboxy-4-methylthiazol-5(2H)-ylidene]ethyl phosphate + 4-amino-2-methyl-5-(diphosphooxymethyl)pyrimidine + 2 H(+) = thiamine phosphate + CO2 + diphosphate [RHEA:47844]
  2-(2-carboxy-4-methylthiazol-5-yl)ethyl phosphate + 4-amino-2-methyl-5-(diphosphooxymethyl)pyrimidine + 2 H(+) = thiamine phosphate + CO2 + diphosphate [RHEA:47848]
  4-methyl-5-(2-phosphooxyethyl)-thiazole + 4-amino-2-methyl-5-(diphosphooxymethyl)pyrimidine + H(+) = thiamine phosphate + diphosphate [RHEA:22328]

Sub-pathway: thiamine diphosphate from thiamine phosphate
Step 1 of 1: thiamine-phosphate kinase (EC 2.7.4.16). Genes: thiL (C7447_101625, A0A5S5DYA7)
  thiamine phosphate + ATP = thiamine diphosphate + ADP [RHEA:15913]

Not placed at a step:
Member: aminopyrimidine aminohydrolase (EC 3.5.99.2). Genes: C7447_102531 (A0A5S5DX63)
  4-amino-5-aminomethyl-2-methylpyrimidine + H2O = 4-amino-5-hydroxymethyl-2-methylpyrimidine + NH4(+) [RHEA:31799]
  thiamine + H2O = 5-(2-hydroxyethyl)-4-methylthiazole + 4-amino-5-hydroxymethyl-2-methylpyrimidine + H(+) [RHEA:17509]
